A KEGG organism pathway
Organism: Naumovozyma castellii (Eukaryotes > Fungi > Ascomycetes > Saccharomycetes)
Projected from a reference pathway through KEGG orthologs, so not all of it need apply to this organism.

[Genes]
- NCAS0A04210 (NCAS_0A04210): sterol esterase [K01052; EC 3.1.1.13]
- NCAS0A05320 (NCAS_0A05320): acylglycerol lipase [K01054; EC 3.1.1.23]
- NCAS0E04030 (NCAS_0E04030): GTP cyclohydrolase I [K01495; EC 3.5.4.16]
- NCAS0A14440 (NCAS_0A14440): uncharacterized protein [K03283]
- NCAS0C05760 (NCAS_0C05760): Hsp70 family chaperone SSA2 [K03283]
- NCAS0D00240 (NCAS_0D00240): Hsp70 family ATPase SSB1 [K03283]
- NCAS0E02580 (NCAS_0E02580): Hsp70 family ATPase SSA3 [K03283]
- NCAS0G01560 (NCAS_0G01560): Hsp70 family ATPase SSB2 [K03283]
- NCAS0D03870 (NCAS_0D03870): Hsp90 family chaperone HSC82 [K04079]
- NCAS0A02120 (NCAS_0A02120): mitogen-activated serine/threonine-protein kinase KSS1 [K04371; EC 2.7.11.24]
- NCAS0B05560 (NCAS_0B05560): mitogen-activated serine/threonine-protein kinase FUS3 [K04371; EC 2.7.11.24]
- NCAS0B01660 (NCAS_0B01660): G protein subunit beta [K04536]
- NCAS0A14970 (NCAS_0A14970): guanine nucleotide-binding protein subunit alpha [K04630]
- NCAS0C04320 (NCAS_0C04320): histone deacetylase RPD3 [K06067; EC 3.5.1.98]
- NCAS0G03440 (NCAS_0G03440): uncharacterized protein [K07203; EC 2.7.11.1]
- NCAS0J00390 (NCAS_0J00390): beta-tubulin [K07375]
- NCAS0J00290 (NCAS_0J00290): uncharacterized protein [K15156]

Name of this pathway: map04900 - Naumovozyma castellii
KEGG pathway ncs04900
